One subsystem of EMBL GEMs Nitrospira defluvii, a genome-scale metabolic model of Nitrospira defluvii: 7 reactions and 2 genes.
The model file names no subsystems; reactions are grouped by the subsystem or pathway that their identifiers have in BiGG, VMH, KEGG or MetaCyc, so a group may be only a fragment of its pathway.

1. 4 hydroxyphenylacetate 3 monooxygenase FADH2, EC 1.14.14.9
   FADH2 + O2 + 4-Hydroxyphenylacetate -> FAD + H2O + 3-4-Dihydroxyphenylacetate  (cytosol)

2. 3 4 dihydroxyphenylacetate 2 3 dioxygenase, EC 1.13.11.15
   O2 + 3-4-Dihydroxyphenylacetate -> H+ + 2-Hydroxy-5-carboxymethylmuconate-Semialdehyde  (cytosol)
   Genes: WP_041186620.1

3. 4 carboxy 2 hydroxymuconate 6 semialdehyde dehydrogenase, EC 1.2.1.60
   H2O + NAD+ + 2-Hydroxy-5-carboxymethylmuconate-Semialdehyde -> 2 H+ + NADH + 5-Carboxymethyl-2-hydroxymuconate  (cytosol)

4. 5 carboxymethyl 2 hydroxymuconate delta isomerase, EC 5.3.3.10
   5-Carboxymethyl-2-hydroxymuconate -> 5-Carboxy-2-oxohept-3-enedioate  (cytosol)

5. 5 carboxy 2 oxohept 3 enedioate decarboxylation
   H+ + 5-Carboxy-2-oxohept-3-enedioate -> CO2 + 2-Hydroxyhepta-2-4-dienedioate  (cytosol)
   Genes: WP_013249626.1

6. 2hh24dd hydratase
   H2O + 2-Hydroxyhepta-2-4-dienedioate -> 4-Hydroxy-2-ketopimelate  (cytosol)

7. 4h2kpi Lyase, EC 4.1.2.52
   4-Hydroxy-2-ketopimelate -> Pyruvate + Succinic semialdehyde  (cytosol)

Genes: WP_041186620.1, WP_013249626.1

Subsystem: 4 hydroxyphenylacetate catabolism